Protein biosynthesis > translation initiation > Pre-Initiation Complex (PIC) module > eIF2 Met-tRNA binding factor activity > eIF2 Met-tRNA binding factor complex
Zoysia japonica ssp. nagirizaki, MapMan bin assignment (PLAZA 5.0)

Identifier: 17.4.1.2.1
Parent bin: Protein biosynthesis > translation initiation > Pre-Initiation Complex (PIC) module > eIF2 Met-tRNA binding factor activity
Child terms with annotated genes: Protein biosynthesis > translation initiation > Pre-Initiation Complex (PIC) module > eIF2 Met-tRNA binding factor activity > eIF2 Met-tRNA binding factor complex > component eIF2-alpha (2); Protein biosynthesis > translation initiation > Pre-Initiation Complex (PIC) module > eIF2 Met-tRNA binding factor activity > eIF2 Met-tRNA binding factor complex > component eIF2-beta (2); Protein biosynthesis > translation initiation > Pre-Initiation Complex (PIC) module > eIF2 Met-tRNA binding factor activity > eIF2 Met-tRNA binding factor complex > component eIF2-gamma (1)

Protein biosynthesis > translation initiation > Pre-Initiation Complex (PIC) module > eIF2 Met-tRNA binding factor activity > eIF2 Met-tRNA binding factor complex > component eIF2-alpha (2):
Zjn_sc00002.1.g04940.1.sm.mkhc Zjn_sc00003.1.g03530.1.sm.mkhc

Protein biosynthesis > translation initiation > Pre-Initiation Complex (PIC) module > eIF2 Met-tRNA binding factor activity > eIF2 Met-tRNA binding factor complex > component eIF2-beta (2):
- Zjn_sc00001.1.g00780.1.am.mkhc
- Zjn_sc00003.1.g01300.1.sm.mkhc

Protein biosynthesis > translation initiation > Pre-Initiation Complex (PIC) module > eIF2 Met-tRNA binding factor activity > eIF2 Met-tRNA binding factor complex > component eIF2-gamma (1):
Zjn_sc00106.1.g01360.1.sm.mkhc
